A KEGG organism pathway
Organism: Thermoanaerobacterium thermosaccharolyticum DSM 571 (Prokaryotes > Bacteria > Clostridia > Thermoanaerobacterium)
Projected from a reference pathway through KEGG orthologs, so not all of it need apply to this organism.

## Reaction sequence 1
1. Phosphoenolpyruvate + D-Erythrose 4-phosphate => 2-Dehydro-3-deoxy-D-arabino-heptonate 7-phosphate. Phosphoenolpyruvate + D-Erythrose 4-phosphate + H2O <=> 2-Dehydro-3-deoxy-D-arabino-heptonate 7-phosphate + Orthophosphate (R01826, EC 2.5.1.54). Catalysed by 3-deoxy-7-phosphoheptulonate synthase: Tthe_1631, Tthe_2435.
2. 2-Dehydro-3-deoxy-D-arabino-heptonate 7-phosphate => 3-Dehydroquinate. 2-Dehydro-3-deoxy-D-arabino-heptonate 7-phosphate <=> 3-Dehydroquinate + Orthophosphate (R03083, EC 4.2.3.4). Catalysed by 3-dehydroquinate synthase: Tthe_1634.
3. 3-Dehydroquinate <=> 3-Dehydroshikimate. 3-Dehydroquinate <=> 3-Dehydroshikimate + H2O (R03084, EC 4.2.1.10). Catalysed by 3-dehydroquinate dehydratase II: Tthe_1293.
4. 3-Dehydroshikimate <=> Shikimate. Shikimate + NADP+ <=> 3-Dehydroshikimate + NADPH + H+ (R02413, EC 1.1.1.25). Catalysed by shikimate dehydrogenase: Tthe_1276.
5. Shikimate => Shikimate 3-phosphate. ATP + Shikimate <=> ADP + Shikimate 3-phosphate (R02412, EC 2.7.1.71). Catalysed by shikimate kinase: Tthe_1290.
6. Shikimate 3-phosphate <=> 5-O-(1-Carboxyvinyl)-3-phosphoshikimate. Phosphoenolpyruvate + Shikimate 3-phosphate <=> Orthophosphate + 5-O-(1-Carboxyvinyl)-3-phosphoshikimate (R03460, EC 2.5.1.19). Catalysed by 3-phosphoshikimate 1-carboxyvinyltransferase: Tthe_1629.
7. 5-O-(1-Carboxyvinyl)-3-phosphoshikimate => Chorismate. 5-O-(1-Carboxyvinyl)-3-phosphoshikimate <=> Chorismate + Orthophosphate (R01714, EC 4.2.3.5). Catalysed by chorismate synthase: Tthe_1806.

## Reaction sequence 2
1. Chorismate => Anthranilate. Chorismate + Ammonia <=> Anthranilate + Pyruvate + H2O (R00985, EC 4.1.3.27). Catalysed by anthranilate synthase component I: Tthe_1225; anthranilate synthase component II: Tthe_1226. Alternatively: Chorismate + L-Glutamine <=> Anthranilate + Pyruvate + L-Glutamate (R00986, EC 4.1.3.27). Catalysed by anthranilate synthase component I: Tthe_1225; anthranilate synthase component II: Tthe_1226.
2. Anthranilate <=> N-(5-Phospho-D-ribosyl)anthranilate. N-(5-Phospho-D-ribosyl)anthranilate + Diphosphate <=> Anthranilate + 5-Phospho-alpha-D-ribose 1-diphosphate (R01073, EC 2.4.2.18). Catalysed by anthranilate phosphoribosyltransferase: Tthe_1227.
3. N-(5-Phospho-D-ribosyl)anthranilate <=> 1-(2-Carboxyphenylamino)-1-deoxy-D-ribulose 5-phosphate (R03509, EC 5.3.1.24). Catalysed by phosphoribosylanthranilate isomerase: Tthe_1229.
4. 1-(2-Carboxyphenylamino)-1-deoxy-D-ribulose 5-phosphate <=> Indoleglycerol phosphate. 1-(2-Carboxyphenylamino)-1-deoxy-D-ribulose 5-phosphate <=> Indoleglycerol phosphate + CO2 + H2O (R03508, EC 4.1.1.48). Catalysed by indole-3-glycerol phosphate synthase: Tthe_1228.
5. Indoleglycerol phosphate <=> L-Tryptophan. L-Serine + Indoleglycerol phosphate <=> L-Tryptophan + D-Glyceraldehyde 3-phosphate + H2O (R02722, EC 4.2.1.20). Catalysed by tryptophan synthase alpha chain: Tthe_1231; tryptophan synthase beta chain: Tthe_1230.

## Reaction sequence 3
1. Chorismate <=> Prephenate (R01715, EC 5.4.99.5). Catalysed by chorismate mutase: Tthe_2600.
2. Prephenate => Phenylpyruvate. Prephenate <=> Phenylpyruvate + H2O + CO2 (R01373, EC 4.2.1.51). Catalysed by prephenate dehydratase: Tthe_1632.
3. Phenylpyruvate <=> L-Phenylalanine. L-Phenylalanine + 2-Oxoglutarate <=> Phenylpyruvate + L-Glutamate (R00694, EC 2.6.1.1, 2.6.1.9). Catalysed by aspartate aminotransferase: Tthe_1380; histidinol-phosphate aminotransferase: Tthe_0561.

## Reaction sequence 4
1. Chorismate <=> Prephenate. Reaction R01715 (Tthe_2600), as in step 1 of reaction sequence 3.
2. Prephenate <=> 3-(4-Hydroxyphenyl)pyruvate. Prephenate + NAD+ <=> 3-(4-Hydroxyphenyl)pyruvate + CO2 + NADH + H+ (R01728, EC 1.3.1.12). Catalysed by prephenate dehydrogenase: Tthe_1630.
3. 3-(4-Hydroxyphenyl)pyruvate <=> L-Tyrosine. L-Tyrosine + 2-Oxoglutarate <=> 3-(4-Hydroxyphenyl)pyruvate + L-Glutamate (R00734, EC 2.6.1.1, 2.6.1.9). Catalysed by aspartate aminotransferase: Tthe_1380; histidinol-phosphate aminotransferase: Tthe_0561.

## Further reactions
* L-Arogenate => L-Phenylalanine. L-Arogenate <=> L-Phenylalanine + H2O + CO2 (R00691, EC 4.2.1.51). Catalysed by prephenate dehydratase: Tthe_1632.
* Indoleglycerol phosphate <=> Indole. Indoleglycerol phosphate <=> Indole + D-Glyceraldehyde 3-phosphate (R02340, EC 4.2.1.20). Catalysed by tryptophan synthase alpha chain: Tthe_1231; tryptophan synthase beta chain: Tthe_1230.
* Indole => L-Tryptophan. L-Serine + Indole <=> L-Tryptophan + H2O (R00674, EC 4.2.1.20). Catalysed by tryptophan synthase alpha chain: Tthe_1231; tryptophan synthase beta chain: Tthe_1230.

## Compounds on the reference map, across all species
Phosphoenolpyruvate; L-Tryptophan; L-Phenylalanine; L-Tyrosine; Anthranilate; 5-Phospho-alpha-D-ribose 1-diphosphate; Phenylpyruvate; 3,4-Dihydroxybenzoate; Chorismate; Prephenate; D-Erythrose 4-phosphate; Quinate; D-Fructose 1,6-bisphosphate; L-Aspartate 4-semialdehyde; Indole; Shikimate; 3-Hydroxybenzoate; L-Arogenate; 3-Dehydroquinate; D-Fructose 1-phosphate; 3-(4-Hydroxyphenyl)pyruvate; 5-O-(1-Carboxyvinyl)-3-phosphoshikimate; 1-(2-Carboxyphenylamino)-1-deoxy-D-ribulose 5-phosphate; 3-Dehydroshikimate; Shikimate 3-phosphate; Indoleglycerol phosphate; N-(5-Phospho-D-ribosyl)anthranilate; 2-Dehydro-3-deoxy-D-arabino-heptonate 7-phosphate; 6-Deoxy-5-ketofructose 1-phosphate; 2-Amino-3,7-dideoxy-D-threo-hept-6-ulosonic acid; L-Homophenylalanine; 2-Oxo-4-phenylbutyric acid; 2-Benzylmalic acid; 3-Benzylmalic acid; (4R,5R)-4,5-Dihydroxycyclohexa-1(6),2-diene-1-carboxylate

This pathway is Phenylalanine, tyrosine and tryptophan biosynthesis - Thermoanaerobacterium thermosaccharolyticum DSM 571.
KEGG pathway ttm00400
Class: Metabolism > Amino acid metabolism

## Modules complete in this genome
* Shikimate pathway, phosphoenolpyruvate + erythrose-4P => chorismate (M00022)
* Tryptophan biosynthesis, chorismate => tryptophan (M00023)

## Related pathways
* Glycolysis / Gluconeogenesis; Pentose phosphate pathway; Ubiquinone and other terpenoid-quinone biosynthesis; Tyrosine metabolism; Phenylalanine metabolism; Benzoate degradation; Tryptophan metabolism; Carbon fixation by Calvin cycle; Folate biosynthesis
